RNA biosynthesis > transcriptional regulation > C2C2 transcription factor superfamily > GATA trancription factor families > transcription factor (C-GATA)
Lactuca sativa, MapMan bin assignment (PLAZA 5.0)

Identifier: 15.5.1.3.2
Parent bin: RNA biosynthesis > transcriptional regulation > C2C2 transcription factor superfamily > GATA trancription factor families

Genes assigned to this bin (4):
- Lsat_1_v5_gn_4_88520
- Lsat_1_v5_gn_5_110200
- Lsat_1_v5_gn_7_83621
- Lsat_1_v5_gn_9_79080
